7,8-dihydroneopterin triphosphate biosynthesis in Lates calcarifer

Class: Cofactor biosynthesis. Proteins placed by automatic annotation (unreviewed entries).

Sub-pathway: 7,8-dihydroneopterin triphosphate from GTP
Step 1 of 1: GTP cyclohydrolase I (EC 3.5.4.16). Genes: ENSLCAG00010014809.1 (A0A4W6E0M5), ENSLCAG00010014829.1 (A0A4W6E0S8), LOC108902753 (A0A4W6E0T1), ENSLCAG00010014771.1 (A0A4W6E259), ENSLCAG00010014856.1 (A0A4W6E2N0), ENSLCAG00010014842.1 (A0A4W6E323), GCH1 (A0A4W6EFB5), ENSLCAG00010018016.1 (A0A4W6EJX2), ENSLCAG00010022147.1 (A0A4W6F8K7)
  GTP + H2O = 7,8-dihydroneopterin 3'-triphosphate + formate + H(+) [RHEA:17473]

Not placed at a step:
Other members. Genes: ENSLCAG00010009457.1 (A0A4W6D4T4)
